CDP-diacylglycerol biosynthesis in Ketogulonicigenium robustum

Class: Phospholipid metabolism. Proteins placed by automatic annotation (unreviewed entries).

Sub-pathway: CDP-diacylglycerol from sn-glycerol 3-phosphate
Step 1 of 3: glycerol-3-phosphate 1-O-acyltransferase (EC 2.3.1.15). Genes: plsB (BVG79_00362, A0A1W6NWS9)
  sn-glycerol 3-phosphate + an acyl-CoA = a 1-acyl-sn-glycero-3-phosphate + CoA [RHEA:15325]
Step 3 of 3: phosphatidate cytidylyltransferase (EC 2.7.7.41). Genes: cdsA (BVG79_00997, A0A1W6NYW5)
  a 1,2-diacyl-sn-glycero-3-phosphate + CTP + H(+) = a CDP-1,2-diacyl-sn-glycerol + diphosphate [RHEA:16229]
